Streptomycin biosynthesis - Nitrosomonas europaea
KEGG pathway neu00521
Organism: Nitrosomonas europaea (Prokaryotes > Bacteria > Betaproteobacteria > Nitrosomonas)
Projected from a reference pathway through KEGG orthologs, so not all of it need apply to this organism.
Class: Metabolism > Biosynthesis of other secondary metabolites

Streptomycin is an aminocyclitol-aminoglycoside antibiotic produced by Streptomyces griseus. Streptomycin consists of aminocyclitol (streptidine), 6-deoxyhexose (streptose), and N-methyl-L-glucosamine moieties, which are formed by independent biosynthetic pathways. All of the moieties are derived from D-glucose. The streptidine moiety is synthesized via myo-inositol, which is then oxidized at C-1 and transaminated to give scyllo-inosamine. After phosphorylation, the compound is transamidinated by arginine. The same procedure is repeated at the C-3 position. The streptose moiety is made from D-glucose via a dTDP-glucose pathway. The exact biosynthetic route for the N-methyl-L-glucosamine moiety is unknown, though the biosynthetic gene cluster have been proposed.

dTDP-L-Rha biosynthesis, Glc-1P => dTDP-L-Rha (module M00793, complete in this genome)
1) D-Glucose 1-phosphate => dTDP-glucose. dTTP + D-Glucose 1-phosphate <=> Diphosphate + dTDP-glucose (R02328, EC 2.7.7.24). Catalysed by glucose-1-phosphate thymidylyltransferase: rmlA (NE0677).
2) dTDP-glucose => dTDP-4-oxo-6-deoxy-D-glucose. dTDP-glucose <=> dTDP-4-oxo-6-deoxy-D-glucose + H2O (R06513, EC 4.2.1.46). Catalysed by dTDP-glucose 4,6-dehydratase: rmlB (NE0469).
3) dTDP-4-oxo-6-deoxy-D-glucose <=> dTDP-4-dehydro-beta-L-rhamnose (R06514, EC 5.1.3.13). Catalysed by dTDP-4-dehydrorhamnose 3,5-epimerase: rmlC (NE0678).
4) dTDP-4-dehydro-beta-L-rhamnose => dTDP-L-rhamnose. dTDP-L-rhamnose + NADP+ <=> dTDP-4-dehydro-beta-L-rhamnose + NADPH + H+ (R02777, EC 1.1.1.133). Catalysed by dTDP-4-dehydrorhamnose reductase: rfbD (NE1023).

Further reactions
- D-Glucose 1-phosphate <=> D-Glucose 6-phosphate (R08639, EC 5.4.2.2). Catalysed by phosphomannomutase / phosphoglucomutase: NE1895.
- 1D-myo-Inositol 3-phosphate => myo-Inositol. 1D-myo-Inositol 3-phosphate + H2O <=> myo-Inositol + Orthophosphate (R01187, EC 3.1.3.25). Catalysed by myo-inositol-1(or 4)-monophosphatase: suhB (NE1954), NE0781.
- D-Glucose => D-Glucose 6-phosphate. ATP + D-Glucose <=> ADP + D-Glucose 6-phosphate (R00299, EC 2.7.1.2). Catalysed by glucokinase: NE1694.

Compounds on the reference map, across all species
D-Glucose; D-Glucose 6-phosphate; D-Glucose 1-phosphate; myo-Inositol; Streptomycin; dTDP-4-dehydro-beta-L-rhamnose; 2,4,6/3,5-Pentahydroxycyclohexanone; dTDP-glucose; Streptidine 6-phosphate; Streptomycin 6-phosphate; 1-Amino-1-deoxy-scyllo-inositol; Dihydrostreptomycin 6-phosphate; 1-Amino-1-deoxy-scyllo-inositol 4-phosphate; 1-Guanidino-1-deoxy-scyllo-inositol 4-phosphate; 1D-1-Guanidino-3-amino-1,3-dideoxy-scyllo-inositol; dTDP-L-rhamnose; dTDP-L-dihydrostreptose; 1D-myo-Inositol 3-phosphate; 1-Guanidino-1-deoxy-scyllo-inositol; 1D-1-Guanidino-1-deoxy-3-dehydro-scyllo-inositol; O-(1->4)-alpha-L-Dihydrostreptosyl-streptidine 6-phosphate; NDP-N-methyl-L-glucosamine; N1-Amidinostreptamine 6-phosphate; dTDP-4-oxo-6-deoxy-D-glucose

Modules complete in this genome
- dTDP-L-Rha biosynthesis, Glc-1P => dTDP-L-Rha (M00793)

Related pathways
- Polyketide sugar unit biosynthesis
